Viral life cycle - HIV-1 - Spirosoma foliorum
KEGG pathway sfol03250
Organism: Spirosoma foliorum (Prokaryotes > Bacteria > Bacteroidota > Spirosoma)
Derived from the reference map by orthology, which does not show that the pathway is active here.
Class: Genetic Information Processing > Information processing in viruses

## Genes
- H3H32_29980: peptidylprolyl isomerase [K03767; EC 5.2.1.8]
